One subsystem of AGORA2 Alistipes shahii ERR2221103, a genome-scale metabolic model of Alistipes shahii ERR2221103, version 2.01: 4 reactions and 6 genes.

1. a-galactosidase (melibiose), EC 3.2.1.22
   Water + Melibiose => D-Galactose + D-glucose  (cytosol)
   Genes: ERR2221103.contigs.RAST.CDS.2899 or ERR2221103.contigs.RAST.CDS.2197 or ERR2221103.contigs.RAST.CDS.2898 or ERR2221103.contigs.RAST.CDS.835 or ERR2221103.contigs.RAST.CDS.2154 or ERR2221103.contigs.RAST.CDS.2089

2. a-galactosidase (stachyose), EC 3.2.1.22
   Water + Stachyose <=> D-Galactose + Raffinose  (cytosol)
   Genes: ERR2221103.contigs.RAST.CDS.835 or ERR2221103.contigs.RAST.CDS.2154 or ERR2221103.contigs.RAST.CDS.2089 or ERR2221103.contigs.RAST.CDS.2899 or ERR2221103.contigs.RAST.CDS.2197 or ERR2221103.contigs.RAST.CDS.2898

3. Raffinose galactohydrolase, EC 3.2.1.22
   Water + Raffinose => D-Galactose + Sucrose  (cytosol)
   Genes: ERR2221103.contigs.RAST.CDS.2154 or ERR2221103.contigs.RAST.CDS.835 or ERR2221103.contigs.RAST.CDS.2089 or ERR2221103.contigs.RAST.CDS.2899 or ERR2221103.contigs.RAST.CDS.2197 or ERR2221103.contigs.RAST.CDS.2898

4. sucrose hydrolyzing enzyme, EC 3.2.1.26
   Water + Sucrose => D-Fructose + D-glucose  (cytosol)

Genes: ERR2221103.contigs.RAST.CDS.2899, ERR2221103.contigs.RAST.CDS.2197, ERR2221103.contigs.RAST.CDS.2898, ERR2221103.contigs.RAST.CDS.835, ERR2221103.contigs.RAST.CDS.2154, ERR2221103.contigs.RAST.CDS.2089

Subsystem: Plant polysaccharide degradation